Adipocytokine signaling pathway - Oryx dammah (scimitar-horned oryx)
KEGG pathway oda04920
Organism: Oryx dammah (scimitar-horned oryx) (Eukaryotes > Animals > Mammals > Artiodactyla)
Derived from the reference map by orthology, which does not show that the pathway is active here.
Class: Organismal Systems > Endocrine system

Increased adipocyte volume and number are positively correlated with leptin production, and negatively correlated with production of adiponectin. Leptin is an important regulator of energy intake and metabolic rate primarily by acting at hypothalamic nuclei. Leptin exerts its anorectic effects by modulating the levels of neuropeptides such as NPY, AGRP, and alpha-MSH. This leptin action is through the JAK kinase, STAT3 phosphorylation, and nuclear transcriptional effect. Adiponectin lowers plasma glucose and FFAs. These effects are partly accounted for by adiponectin-induced AMPK activation, which in turn stimulates skeletal muscle fatty acid oxidation and glucose uptake. Furthermore, activation of AMPK by adiponectin suppresses endogenous glucose production, concomitantly with inhibition of PEPCK and G6Pase expression. The proinflammatory cytokine TNFalpha has been implicated as a link between obesity and insulin resistance. TNFalpha interferes with early steps of insulin signaling. Several data have shown that TNFalpha inhibits IRS1 tyrosine phosphorylation by promoting its serine phosphorylation. Among the serine/threonine kinases activated by TNFalpha, JNK, mTOR and IKK have been shown to be involved in this phosphorylation.

Interactions and regulation (reference wiring, genes placed by orthology)
TNF activates TNFRSF1A and TNFRSF1B.
TNFRSF1A activates TRADD.
TRADD activates TRAF2.
TRAF2 indirectly activates MTOR, MAPK10/MAPK9/MAPK8 and CHUK/IKBKB/IKBKG.
MTOR inhibits IRS1 group (IRS1, IRS2, IRS4, 120879389 [IRS3]).
CHUK/IKBKB/IKBKG phosphorylates NFKBIB/NFKBIA/NFKBIE.
CHUK/IKBKB/IKBKG inhibits IRS1 group by phosphorylation.
MAPK10/MAPK9/MAPK8 inhibits IRS1 group by phosphorylation.
TNFRSF1B activates TRAF2.
NFKB1/RELA dissociates from NFKBIB/NFKBIA/NFKBIE.
NFKB1/RELA induces expression of SOCS3.
SOCS3 inhibits IRS1 group, LEPR and JAK2/120860228 [JAK2].
LEPR activates JAK2/120860228 [JAK2].
LEPR indirectly activates PPARA and STK11.
JAK2/120860228 [JAK2] activates STAT3 and PTPN11/120880615 [PTPN11] by phosphorylation.
STAT3 induces expression of SOCS3, POMC and CPT1A/CPT1B/CPT1C.
STAT3 represses expression of PPARGC1A, AGRP and NPY.
CPT1A/CPT1B/CPT1C is linked to ACSL4 group (ACSL4, ACSL3, ACSL6, ACSL1, ACSL5, ACSBG1, ACSBG2) via Acyl-CoA.
ACSL4 group is linked to Fatty acid (relation type not given).
PPARA induces expression of CPT1A/CPT1B/CPT1C.
PPARA is linked to Long-chain fatty acid (relation type not given).
STK11 activates PRKAA1 group (PRKAA1, PRKAA2, PRKAB1, PRKAB2, PRKAG2, PRKAG3, 120861280 [PRKAG], 120858195 [PRKAG]) by phosphorylation.
PRKAA1 group indirectly activates SLC2A4/SLC2A1.
PRKAA1 group indirectly inhibits PCK2/PCK1 and G6PC1/G6PC2/G6PC3.
PRKAA1 group inhibits ACACB by phosphorylation.
ACACB is linked to CPT1A/CPT1B/CPT1C via Malonyl-CoA.
PRKCQ activates CHUK/IKBKB/IKBKG and MAPK10/MAPK9/MAPK8.
PRKCQ is linked to Diacylglycerol (relation type not given).
AKT3/AKT1/AKT2 is linked to N-Acylsphingosine (relation type not given).
120878121 [CD36]/120878122 [CD36]/120878123 [CD36] is linked to Fatty acid (relation type not given).
LEP activates LEPR.
ADIPOQ activates ADIPOR1/ADIPOR2.
ADIPOR1/ADIPOR2 indirectly activates PPARA.
ADIPOR1/ADIPOR2 binds APPL1.
Calcium cation activates CAMKK2.
CAMKK2 activates PRKAA1 group by phosphorylation.
RXRA/RXRB/RXRG is linked to 9-cis-Retinoic acid (relation type not given).

Genes
TNF (120870534): tumor necrosis factor [K03156]
TNFRSF1A (120858711): tumor necrosis factor receptor superfamily member 1A [K03158]
TRADD (120872773): tumor necrosis factor receptor type 1-associated DEATH domain protein [K03171]
TNFRSF1B (120880236): tumor necrosis factor receptor superfamily member 1B isoform X1 [K05141]
TRAF2 (120852193): TNF receptor-associated factor 2 isoform X1 [K03173; EC 2.3.2.27]
MTOR (120880214): serine/threonine-protein kinase mTOR [K07203; EC 2.7.11.1]
MAPK10 (120861535): mitogen-activated protein kinase 10 isoform X1 [K04440; EC 2.7.11.24]
MAPK9 (120864358): mitogen-activated protein kinase 9 isoform X1 [K04440; EC 2.7.11.24]
MAPK8 (120865345): mitogen-activated protein kinase 8 isoform X1 [K04440; EC 2.7.11.24]
CHUK (120873530): inhibitor of nuclear factor kappa-B kinase subunit alpha isoform X1 [K04467; EC 2.7.11.10]
IKBKB (120865846): inhibitor of nuclear factor kappa-B kinase subunit beta isoform X1 [K07209; EC 2.7.11.10]
IKBKG (120881825): NF-kappa-B essential modulator isoform X1 [K07210]
NFKBIA (120875083): NF-kappa-B inhibitor alpha [K04734]
NFKBIB (120872421): NF-kappa-B inhibitor beta [K02581]
NFKBIE (120870082): NF-kappa-B inhibitor epsilon [K05872]
NFKB1 (120861869): nuclear factor NF-kappa-B p105 subunit isoform X1 [K02580]
RELA (120874649): transcription factor p65 [K04735]
SOCS3 (120866823): suppressor of cytokine signaling 3 [K04696]
IRS1 (120854447): insulin receptor substrate 1 [K16172]
IRS2 (120883252): insulin receptor substrate 2 [K07187]
120879389: insulin receptor substrate 1-like [K17445]
IRS4 (120881381): insulin receptor substrate 4 [K17446]
AKT3 (120880303): RAC-gamma serine/threonine-protein kinase isoform X1 [K04456; EC 2.7.11.1]
AKT1 (120875130): RAC-alpha serine/threonine-protein kinase [K04456; EC 2.7.11.1]
AKT2 (120872394): RAC-beta serine/threonine-protein kinase isoform X1 [K04456; EC 2.7.11.1]
120878121: platelet glycoprotein 4-like [K06259]
120878122: LOW QUALITY PROTEIN: platelet glycoprotein 4-like [K06259]
120878123: platelet glycoprotein 4 [K06259]
ACSL4 (120881386): long-chain-fatty-acid--CoA ligase 4 isoform X1 [K01897; EC 6.2.1.3]
ACSL3 (120854467): long-chain-fatty-acid--CoA ligase 3 [K01897; EC 6.2.1.3]
ACSL6 (120864732): long-chain-fatty-acid--CoA ligase 6 isoform X1 [K01897; EC 6.2.1.3]
ACSL1 (120865725): long-chain-fatty-acid--CoA ligase 1 isoform X1 [K01897; EC 6.2.1.3]
ACSL5 (120873899): long-chain-fatty-acid--CoA ligase 5 isoform X1 [K01897; EC 6.2.1.3]
ACSBG1 (120875508): long-chain-fatty-acid--CoA ligase ACSBG1 isoform X1 [K15013; EC 6.2.1.3]
ACSBG2 (120864877): long-chain-fatty-acid--CoA ligase ACSBG2 [K15013; EC 6.2.1.3]
PRKCQ (120869142): protein kinase C theta type [K18052; EC 2.7.11.13]
LEP (120877318): leptin [K05424]
LEPR (120857031): leptin receptor isoform X1 [K05062]
120860228: tyrosine-protein kinase JAK2-like isoform X1 [K04447; EC 2.7.10.2]
JAK2 (120865363): tyrosine-protein kinase JAK2 isoform X1 [K04447; EC 2.7.10.2]
STAT3 (120867076): signal transducer and activator of transcription 3 isoform X1 [K04692]
POMC (120851603): pro-opiomelanocortin [K05228]
AGRP (120872750): agouti-related protein [K05231]
NPY (120877451): pro-neuropeptide Y [K05232]
PPARGC1A (120861984): peroxisome proliferator-activated receptor gamma coactivator 1-alpha isoform X1 [K07202]
PCK2 (120853458): phosphoenolpyruvate carboxykinase [GTP], mitochondrial [K01596; EC 4.1.1.32]
PCK1 (120869363): phosphoenolpyruvate carboxykinase, cytosolic [GTP] isoform X1 [K01596; EC 4.1.1.32]
G6PC1 (120867120): glucose-6-phosphatase isoform X1 [K01084; EC 3.1.3.9]
G6PC2 (120854888): glucose-6-phosphatase 2 [K01084; EC 3.1.3.9]
G6PC3 (120867042): glucose-6-phosphatase 3 isoform X1 [K01084; EC 3.1.3.9]
PTPN11 (120871132): tyrosine-protein phosphatase non-receptor type 11 isoform X1 [K07293; EC 3.1.3.48]
120880615: tyrosine-protein phosphatase non-receptor type 11-like isoform X1 [K07293; EC 3.1.3.48]
PPARA (120858467): peroxisome proliferator-activated receptor alpha [K07294]
RXRA (120852176): retinoic acid receptor RXR-alpha [K08524]
RXRB (120869850): retinoic acid receptor RXR-beta isoform X1 [K08525]
RXRG (120855496): retinoic acid receptor RXR-gamma isoform X1 [K08526]
ADIPOQ (120872466): adiponectin isoform X1 [K07296]
ADIPOR1 (120880093): adiponectin receptor protein 1 isoform X1 [K07297]
ADIPOR2 (120857843): adiponectin receptor protein 2 isoform X1 [K07297]
APPL1 (120867954): DCC-interacting protein 13-alpha [K08733]
STK11 (120863710): serine/threonine-protein kinase STK11 isoform X1 [K07298; EC 2.7.11.1]
CAMKK2 (120871048): calcium/calmodulin-dependent protein kinase kinase 2 isoform X1 [K07359; EC 2.7.11.17]
PRKAA1 (120879416): 5'-AMP-activated protein kinase catalytic subunit alpha-1 isoform X1 [K07198; EC 2.7.11.31]
PRKAA2 (120856086): 5'-AMP-activated protein kinase catalytic subunit alpha-2 isoform X1 [K07198; EC 2.7.11.31]
PRKAB1 (120871110): 5'-AMP-activated protein kinase subunit beta-1 [K07199]
PRKAB2 (120855986): 5'-AMP-activated protein kinase subunit beta-2 [K07199]
PRKAG2 (120877947): 5'-AMP-activated protein kinase subunit gamma-2 isoform X1 [K07200]
120861280: 5'-AMP-activated protein kinase subunit gamma-1 [K07200]
PRKAG3 (120854364): 5'-AMP-activated protein kinase subunit gamma-3 isoform X1 [K07200]
120858195: 5'-AMP-activated protein kinase subunit gamma-1 [K07200]
ACACB (120871398): acetyl-CoA carboxylase 2 [K01946; EC 6.4.1.2, 6.3.4.14, 2.1.3.15]
CPT1A (120874135): carnitine O-palmitoyltransferase 1, liver isoform [K08765; EC 2.3.1.21]
CPT1B (120857792): carnitine O-palmitoyltransferase 1, muscle isoform isoform X1 [K19523; EC 2.3.1.21]
CPT1C (120872120): carnitine O-palmitoyltransferase 1, brain isoform isoform X1 [K19524; EC 2.3.1.21]
SLC2A1 (120856308): solute carrier family 2, facilitated glucose transporter member 1 [K07299]
SLC2A4 (120866070): solute carrier family 2, facilitated glucose transporter member 4 [K07191]

Compounds on the reference map, across all species
Acyl-CoA; Calcium cation; Malonyl-CoA; Fatty acid; Diacylglycerol; N-Acylsphingosine; Long-chain fatty acid; 9-cis-Retinoic acid

Related pathways
MAPK signaling pathway; Insulin signaling pathway
